7-cyano-7-deazaguanine biosynthesis in Thermococcus radiotolerans

Class: Purine metabolism. Proteins placed by automatic annotation (unreviewed entries).

Member: 7-carboxy-7-deazaguanine synthase (EC 4.3.99.3). Genes: queE (A3L10_03540, A0A2Z2N951)
  6-carboxy-5,6,7,8-tetrahydropterin + H(+) = 7-carboxy-7-carbaguanine + NH4(+) [RHEA:27974]
Member: 7-cyano-7-deazaguanine synthase (EC 6.3.4.20). Genes: queC (A3L10_06895, A0A2Z2MYH1)
  7-carboxy-7-carbaguanine + NH4(+) + 2 ATP = 7-cyano-7-carbaguanine + 2 AMP + 2 diphosphate + 2 H(+) [RHEA:27982]
